Type IV secretion system in Occallatibacter riparius DSM 25168

Genome GCF_025264625.1 (Acidobacteriota); 11 of 18 orthologous groups present.

- VirB1, Type IV secretion system lytic transglycosylase VirB1 (COG6031): MOP44_RS04020 (WP_260794624.1, 203 aa)
- VirB2, Type IV secretion/DNA transfer system pilin VirB2/TrbC (COG3838): MOP44_RS04125 (WP_260794645.1, 144 aa)
- VirB4, Type IV secretion system ATPase VirB4 (COG3451): MOP44_RS04135 (WP_260794647.1, 823 aa), MOP44_RS14525 (WP_260790688.1, 789 aa)
- VirB9, Type IV secretion/DNA transfer system protein VirB9/TraO/TrbG/CagX (COG3504): MOP44_RS04155 (WP_260794651.1, 368 aa), MOP44_RS14530 (WP_260790690.1, 281 aa)
- VirB10, Type IV secretion/DNA transfer system protein VirB10/TraF (COG2948): MOP44_RS04160 (WP_260794652.1, 480 aa), MOP44_RS14535 (WP_260790692.1, 419 aa), MOP44_RS19320 (WP_260791887.1, 346 aa)
- VirD2, Type IV secretion/DNA transfer system DNA endonuclease (relaxase) VirD2 (COG3843): MOP44_RS04040 (WP_260794628.1, 371 aa)
- VirD4, Type IV secretion/DNA transfer system ATPase VirD4/TraG/TraD (COG3505): MOP44_RS04035 (WP_260794627.1, 670 aa), MOP44_RS14590 (WP_260790712.1, 669 aa)
- TraF, Type IV secretion/DNA transfer system protease TraF (COG4959): MOP44_RS16580 (WP_260791304.1, 272 aa)
- TrbD, Type IV secretion/DNA transfer system protein TrbD, VirB3/TrbD family (COG5268): MOP44_RS04130 (WP_260794646.1, 102 aa)
- TrbF, Type IV secretion/DNA transfer system protein TrbF, VirB8/TrbF family (COG3701): MOP44_RS04150 (WP_260794650.1, 238 aa), MOP44_RS14560 (WP_260790702.1, 269 aa)
- TrbL, Type IV secretion/DNA transfer system protein TrbL, VirB6//TrbL family (COG3846): MOP44_RS04145 (WP_260794649.1, 457 aa)
Not found in this genome: VirB3 (COG3702), VirB5 (COG6032), VirB6 (COG3704), VirB7 (COG6033), VirB8 (COG3736), VirB11 (COG0630), VirJ (COG3946)
